L-tryptophan biosynthesis in Chlamydomonas eustigma

Class: Amino-acid biosynthesis. Proteins placed by automatic annotation (unreviewed entries).

Sub-pathway: L-tryptophan from chorismate
Step 4 of 5: indole-3-glycerol-phosphate synthase (EC 4.1.1.48). Genes: CEUSTIGMA_g2152.t1 (A0A250WV33), CEUSTIGMA_g10219.t1 (A0A250XIC5)
  1-(2-carboxyphenylamino)-1-deoxy-D-ribulose 5-phosphate + H(+) = (1S,2R)-1-C-(indol-3-yl)glycerol 3-phosphate + CO2 + H2O [RHEA:23476]
Step 5 of 5: tryptophan synthase (EC 4.2.1.20). Genes: CEUSTIGMA_g2236.t1 (A0A250WVQ7), CEUSTIGMA_g3007.t1 (A0A250WXK6), CEUSTIGMA_g3516.t1 (A0A250WZ03), CEUSTIGMA_g13260.t1 (A0A250XS15)
  (1S,2R)-1-C-(indol-3-yl)glycerol 3-phosphate + L-serine = D-glyceraldehyde 3-phosphate + L-tryptophan + H2O [RHEA:10532]

Not placed at a step:
Other members. Genes: CEUSTIGMA_g4325.t1 (A0A250X1R5), CEUSTIGMA_g5631.t1 (A0A250X5J4)
